EMBL GEMs Serinicoccus marinus DSM 15273: Membrane Lipid Metabolism
Organism: Serinicoccus marinus DSM 15273
51 reactions and 18 genes.
The model file names no subsystems; reactions are grouped by the subsystem or pathway that their identifiers have in BiGG, VMH, KEGG or MetaCyc, so a group may be only a fragment of its pathway.

1. Acetyl-CoA acyltransferase (hexadecanoyl-CoA), (r)
   3-Oxooctadecanoyl-CoA + CoA ⇌ Acetyl-CoA + Palmitoyl-CoA (n-C16:0CoA)  (cytosol)
   Genes: WP_022923956.1 or WP_022925254.1

2. Acetyl-CoA C-acetyltransferase, EC 2.3.1.9
   2 Acetyl-CoA ⇌ Acetoacetyl-CoA + CoA  (cytosol)
   Genes: WP_022923956.1 or WP_022925254.1 or WP_028130905.1

3. 3-hydroxyacyl-CoA dehydrogenase (acetoacetyl-CoA), EC 1.1.1.35
   Acetoacetyl-CoA + H+ + NADH ⇌ (S)-3-Hydroxybutanoyl-CoA + NAD+  (cytosol)
   Genes: WP_022924382.1

4. 3-hydroxyacyl-CoA dehydratase (3-hydroxybutanoyl-CoA), EC 4.2.1.55
   (S)-3-Hydroxybutanoyl-CoA ⇌ Crotonoyl-CoA + H2O  (cytosol)
   Genes: WP_022924201.1 or WP_022924364.1 or WP_084485186.1

5. Acyl-CoA dehydrogenase (butanoyl-CoA), EC 1.3.99.3
   Butanoyl-CoA + FAD ⇌ Crotonoyl-CoA + FADH2  (cytosol)
   Genes: WP_022925141.1 or WP_022926045.1

6. 3-hydroxyacyl-CoA dehydrogenase (acetoacetyl-CoA), EC 1.1.1.35
   (S)-3-Hydroxybutanoyl-CoA + NAD+ → Acetoacetyl-CoA + H+ + NADH  (cytosol)
   Genes: WP_022925140.1

7. 3-ketoacyl-CoA thiolase, EC 2.3.1.9
   Acetoacetyl-CoA + CoA → 2 Acetyl-CoA  (cytosol)
   Genes: WP_022925254.1

8. Acetyl-CoA C-acyltransferase (butanoyl-CoA) (r), EC 2.3.1.9
   Acetyl-CoA + Butanoyl-CoA ⇌ 3-Oxohexanoyl-CoA + CoA  (cytosol)
   Genes: WP_022923956.1 or WP_022924463.1 or WP_022925254.1

9. 3-hydroxyacyl-CoA dehydrogenase (3-oxohexanoyl-CoA), EC 1.1.1.35
   3-Oxohexanoyl-CoA + H+ + NADH ⇌ (S)-3-Hydroxyhexanoyl-CoA + NAD+  (cytosol)
   Genes: WP_022924382.1

10. 3-hydroxyacyl-CoA dehydratase (3-hydroxyhexanoyl-CoA), EC 4.2.1.74
   (S)-3-Hydroxyhexanoyl-CoA ⇌ H2O + Trans-Hex-2-enoyl-CoA  (cytosol)
   Genes: WP_022924201.1 or WP_022924364.1 or WP_084485186.1

11. Acyl-CoA dehydrogenase (hexanoyl-CoA), EC 1.3.99.3
   FAD + Hexanoyl-CoA (n-C6:0CoA) ⇌ FADH2 + Trans-Hex-2-enoyl-CoA  (cytosol)
   Genes: WP_022925141.1 or WP_022926045.1

12. 3-hydroxyacyl-CoA dehydrogenase (3-oxohexanoyl-CoA), EC 1.1.1.35
   (S)-3-Hydroxyhexanoyl-CoA + NAD+ → 3-Oxohexanoyl-CoA + H+ + NADH  (cytosol)
   Genes: WP_022925140.1

13. Acetyl-CoA C-acyltransferase (hexanoyl-CoA) (r), EC 2.3.1.9
   Acetyl-CoA + Hexanoyl-CoA (n-C6:0CoA) ⇌ 3-Oxooctanoyl-CoA + CoA  (cytosol)
   Genes: WP_022923956.1 or WP_022924463.1 or WP_022925254.1

14. 3-hydroxyacyl-CoA dehydrogenase (3-oxooctanoyl-CoA), EC 1.1.1.35
   3-Oxooctanoyl-CoA + H+ + NADH ⇌ (S)-3-Hydroxyoctanoyl-CoA + NAD+  (cytosol)
   Genes: WP_022924382.1

15. 3-hydroxyacyl-CoA dehydratase (3-hydroxyoctanoyl-CoA), EC 4.2.1.74
   (S)-3-Hydroxyoctanoyl-CoA ⇌ H2O + Trans-Oct-2-enoyl-CoA  (cytosol)
   Genes: WP_022924201.1 or WP_022924364.1 or WP_084485186.1

16. Acyl-CoA dehydrogenase (octanoyl-CoA), EC 1.3.99.3
   FAD + Octanoyl-CoA (n-C8:0CoA) ⇌ FADH2 + Trans-Oct-2-enoyl-CoA  (cytosol)
   Genes: WP_022926045.1

17. 3-hydroxyacyl-CoA dehydrogenase (3-oxooctanoyl-CoA), EC 1.1.1.35
   (S)-3-Hydroxyoctanoyl-CoA + NAD+ → 3-Oxooctanoyl-CoA + H+ + NADH  (cytosol)
   Genes: WP_022925140.1

18. Acetyl-CoA C-acyltransferase (octanoyl-CoA) (r), EC 2.3.1.9
   Acetyl-CoA + Octanoyl-CoA (n-C8:0CoA) ⇌ 3-Oxodecanoyl-CoA + CoA  (cytosol)
   Genes: WP_022923956.1 or WP_022924463.1 or WP_022925254.1

19. 3-hydroxyacyl-CoA dehydrogenase (3-oxodecanoyl-CoA), EC 1.1.1.35
   3-Oxodecanoyl-CoA + H+ + NADH ⇌ (S)-3-Hydroxydecanoyl-CoA + NAD+  (cytosol)
   Genes: WP_022924382.1

20. 3-hydroxyacyl-CoA dehydratase (3-hydroxydecanoyl-CoA), EC 4.2.1.74
   (S)-3-Hydroxydecanoyl-CoA ⇌ Trans-Dec-2-enoyl-CoA + H2O  (cytosol)
   Genes: WP_022924201.1 or WP_022924364.1 or WP_084485186.1

21. Acyl-CoA dehydrogenase (decanoyl-CoA), EC 1.3.99.3
   Decanoyl-CoA (n-C10:0CoA) + FAD ⇌ Trans-Dec-2-enoyl-CoA + FADH2  (cytosol)
   Genes: WP_022926045.1

22. 3-hydroxyacyl-CoA dehydrogenase (3-oxodecanoyl-CoA), EC 1.1.1.35
   (S)-3-Hydroxydecanoyl-CoA + NAD+ → 3-Oxodecanoyl-CoA + H+ + NADH  (cytosol)
   Genes: WP_022925140.1

23. Acetyl-CoA C-acyltransferase (dodecanoyl-CoA) (r), EC 2.3.1.9
   Acetyl-CoA + Dodecanoyl-CoA (n-C12:0CoA) ⇌ 3-Oxotetradecanoyl-CoA + CoA  (cytosol)
   Genes: WP_022923956.1 or WP_022925254.1

24. 3-hydroxyacyl-CoA dehydrogenase (3-oxotetradecanoyl-CoA), EC 1.1.1.35
   3-Oxotetradecanoyl-CoA + H+ + NADH ⇌ (S)-3-Hydroxytetradecanoyl-CoA + NAD+  (cytosol)
   Genes: WP_022924382.1

25. 3-hydroxyacyl-CoA dehydratase (3-hydroxytetradecanoyl-CoA), EC 4.2.1.74
   (S)-3-Hydroxytetradecanoyl-CoA ⇌ H2O + Trans-Tetradec-2-enoyl-CoA  (cytosol)
   Genes: WP_022924201.1 or WP_022924364.1 or WP_084485186.1

26. Acyl-CoA dehydrogenase (tetradecanoyl-CoA), EC 1.3.99.3
   FAD + Tetradecanoyl-CoA (n-C14:0CoA) ⇌ FADH2 + Trans-Tetradec-2-enoyl-CoA  (cytosol)
   Genes: WP_022926045.1

27. 3-cis-2-trans-enoyl-CoA isomerase, EC 5.3.3.8
   Tetradecenoyl-CoA (n-C14:1CoA) ⇌ Trans-Tetradec-2-enoyl-CoA  (cytosol)
   Genes: WP_022924364.1 or WP_084485186.1

28. 3-hydroxyacyl-CoA dehydrogenase (3-oxotetradecanoyl-CoA), EC 1.1.1.35
   (S)-3-Hydroxytetradecanoyl-CoA + NAD+ → 3-Oxotetradecanoyl-CoA + H+ + NADH  (cytosol)
   Genes: WP_022925140.1

29. Acetyl-CoA C-acyltransferase (tetradecanoyl-CoA) (r), EC 2.3.1.9
   Acetyl-CoA + Tetradecanoyl-CoA (n-C14:0CoA) ⇌ 3-Oxohexadecanoyl-CoA + CoA  (cytosol)
   Genes: WP_022923956.1 or WP_022924463.1 or WP_022925254.1

30. 3-hydroxyacyl-CoA dehydrogenase (3-oxohexadecanoyl-CoA), EC 1.1.1.35
   3-Oxohexadecanoyl-CoA + H+ + NADH ⇌ (S)-3-Hydroxyhexadecanoyl-CoA + NAD+  (cytosol)
   Genes: WP_022924382.1

31. 3-hydroxyacyl-CoA dehydratase (3-hydroxyhexadecanoyl-CoA), EC 4.2.1.74
   (S)-3-Hydroxyhexadecanoyl-CoA ⇌ H2O + Trans-Hexadec-2-enoyl-CoA  (cytosol)
   Genes: WP_022924201.1 or WP_022924364.1 or WP_084485186.1

32. Acyl-CoA dehydrogenase (hexadecanoyl-CoA), EC 1.3.99.3
   FAD + Palmitoyl-CoA (n-C16:0CoA) ⇌ FADH2 + Trans-Hexadec-2-enoyl-CoA  (cytosol)
   Genes: WP_022926045.1

33. 3-cis-2-trans-enoyl-CoA isomerase, EC 5.3.3.8
   Hexadecenoyl-CoA (n-C16:1CoA) ⇌ Trans-Hexadec-2-enoyl-CoA  (cytosol)
   Genes: WP_022924364.1 or WP_084485186.1

34. 3-hydroxyacyl-CoA dehydrogenase (3-oxohexadecanoyl-CoA), EC 1.1.1.35
   (S)-3-Hydroxyhexadecanoyl-CoA + NAD+ → 3-Oxohexadecanoyl-CoA + H+ + NADH  (cytosol)
   Genes: WP_022925140.1

35. Acetyl-CoA carboxylase, EC 6.4.1.2
   Acetyl-CoA + ATP + Bicarbonate → ADP + H+ + Malonyl-CoA + Phosphate  (cytosol)

36. Malonyl-CoA-ACP transacylase, EC 2.3.1.86
   Acyl carrier protein + Malonyl-CoA ⇌ CoA + Malonyl-[acyl-carrier protein]  (cytosol)
   Genes: WP_022925577.1

37. Fatty acid biosynthesis (n-C12:0)
   Acetoacetyl-ACP + 14 H+ + 4 Malonyl-[acyl-carrier protein] + 10 NADPH → 4 Acyl carrier protein + 4 CO2 + Dodecanoyl-ACP (n-C12:0ACP) + 5 H2O + 10 NADP+  (cytosol)

38. Acetyl-CoA ACP transacylase, EC 2.3.1.86
   Acyl carrier protein + Acetyl-CoA ⇌ Acetyl-ACP + CoA  (cytosol)
   Genes: WP_022924460.1 or WP_022925580.1 or (WP_022924460.1 and WP_022925579.1)

39. Beta-ketoacyl-ACP synthase, EC 2.3.1.86
   Acetyl-ACP + H+ + Malonyl-[acyl-carrier protein] → Acyl carrier protein + Acetoacetyl-ACP + CO2  (cytosol)
   Genes: WP_022925580.1 or (WP_022924460.1 and WP_022925580.1)

40. 3-hydroxy-myristoyl-ACP synthesis
   Dodecanoyl-ACP (n-C12:0ACP) + 2 H+ + Malonyl-[acyl-carrier protein] + NADPH → (R)-3-Hydroxytetradecanoyl-[acyl-carrier protein] + Acyl carrier protein + CO2 + NADP+  (cytosol)
   Genes: (WP_022925255.1 and WP_022925580.1) or (WP_022923360.1 and WP_022924460.1 and WP_022925580.1) or (WP_022924460.1 and WP_022925122.1 and WP_022925580.1)

41. Beta-ketoacyl-ACP synthase (2), EC 2.3.1.180
   Acetyl-CoA + H+ + Malonyl-[acyl-carrier protein] → Acetoacetyl-ACP + CO2 + CoA  (cytosol)
   Genes: WP_022924460.1 or WP_022925580.1 or (WP_022924460.1 and WP_022925580.1)

42. Malonyl-ACP decarboxylase, EC 4.1.1.87
   H+ + Malonyl-[acyl-carrier protein] → Acetyl-ACP + CO2  (cytosol)
   Genes: WP_022925580.1

43. Acyl-CoA dehydrogenase (dodecanoyl-CoA), EC 1.3.99.3
   Dodecanoyl-CoA (n-C12:0CoA) + FAD → Trans-Dodec-2-enoyl-CoA + FADH2  (cytosol)
   Genes: WP_022926045.1

44. 3-hydroxyacyl-CoA dehydratase (3-hydroxydodecanoyl-CoA), EC 4.2.1.74
   (S)-3-Hydroxydodecanoyl-CoA ⇌ Trans-Dodec-2-enoyl-CoA + H2O  (cytosol)
   Genes: WP_022924364.1 or WP_084485186.1

45. Acyl-CoA dehydrogenase (octadecanoyl-CoA)
   FAD + Stearoyl-CoA (n-C18:0CoA) ⇌ FADH2 + Trans-Octadec-2-enoyl-CoA  (cytosol)
   Genes: WP_022926045.1

46. 3-cis-2-trans-enoyl-CoA isomerase, EC 5.3.3.8
   Octadecenoyl-CoA (n-C18:1CoA) ⇌ Trans-Octadec-2-enoyl-CoA  (cytosol)
   Genes: WP_022924364.1 or WP_084485186.1

47. 3-hydroxyacyl-CoA dehydratase (3-hydroxyoctadecanoyl-CoA), EC 4.2.1.134
   (S)-3-Hydroxyoctadecanoyl-CoA ⇌ H2O + Trans-Octadec-2-enoyl-CoA  (cytosol)
   Genes: WP_022924364.1 or WP_084485186.1

48. 3-hydroxyacyl-CoA dehydrogenase (3-oxooctadecanoyl-CoA), peroxisomal, EC 1.1.1.35
   3-Oxooctadecanoyl-CoA + H+ + NADH ⇌ (S)-3-Hydroxyoctadecanoyl-CoA + NAD+  (cytosol)
   Genes: WP_022924382.1

49. Acetyl-CoA C-acyltransferase (decanoyl-CoA) (r), EC 2.3.1.9
   3-Oxododecanoyl-CoA + CoA → Acetyl-CoA + Decanoyl-CoA (n-C10:0CoA)  (cytosol)
   Genes: WP_022923956.1 or WP_022925254.1

50. 3-hydroxyacyl-CoA dehydrogenase (3-oxododecanoyl-CoA), EC 1.1.1.35
   3-Oxododecanoyl-CoA + H+ + NADH ⇌ (S)-3-Hydroxydodecanoyl-CoA + NAD+  (cytosol)
   Genes: WP_022924382.1

51. 3-hydroxyacyl-CoA dehydrogenase (3-oxododecanoyl-CoA), EC 1.1.1.35
   (S)-3-Hydroxydodecanoyl-CoA + NAD+ → 3-Oxododecanoyl-CoA + H+ + NADH  (cytosol)
   Genes: WP_022925140.1